Prephenate biosynthesis in Thyridium curvatum

Class: Metabolic intermediate biosynthesis. Proteins placed by automatic annotation (unreviewed entries).

Sub-pathway: prephenate from chorismate
Step 1 of 1: chorismate mutase (EC 5.4.99.5). Genes: E0L32_006537 (A0A507B7R5)
  chorismate = prephenate [RHEA:13897]
